# SFRP1
Organism: Bos taurus
Protein name: Secreted frizzled-related protein 1

Receptors in cell-cell communication lists:
- FZD2: listed by ConnectomeDB2025; inferred from the human pair; PMID 16172602